Organism: Mus musculus (translated from human by orthology)

Regulation collected from pathway and interaction resources:
1. Signalling regulators without a cited paper, each inhibits [this gene product]: Rap1a [KEGG, Wang]; Rap1b [Wang]; Terf2ip [KEGG]
2. Binding partners, no direction known: Cdkn1a [InnateDB, Lit-BM-17; PMID 21988832]; Dlg4 [CA1, Cui2007, Wang; PMID 12059963]

Target: Sipa1
Identifier: A0A494BAM3